MapMan bin: Protein biosynthesis > organelle machinery > plastidial ribosome > large ribosomal subunit proteome > component psRPL35
Species: Setaria italica
Database: MapMan bin assignment (PLAZA 5.0)
Identifier: 17.7.2.1.30
Parent bin: Protein biosynthesis > organelle machinery > plastidial ribosome > large ribosomal subunit proteome

Genes assigned to this bin (1):
- Seita.4G198700
